L-valine biosynthesis in Modicisalibacter muralis

Class: Amino-acid biosynthesis. Proteins placed by automatic annotation (unreviewed entries).

Sub-pathway: L-valine from pyruvate
Step 1 of 4: acetolactate synthase (EC 2.2.1.6). Genes: SAMN05661010_03372 (A0A1G9QKB3), SAMN05661010_03373 (A0A1G9QLH3)
  2 pyruvate + H(+) = (2S)-2-acetolactate + CO2 [RHEA:25249]
Step 2 of 4: ketol-acid reductoisomerase (NADP(+)) (EC 1.1.1.86); ketol-acid reductoisomerase [NAD(P)(+)] (EC 1.1.1.383). Genes: ilvC (SAMN05661010_03370, A0A1G9QJX5)
  (2R)-2,3-dihydroxy-3-methylbutanoate + NADP(+) = (2S)-2-acetolactate + NADPH + H(+) [RHEA:22068]
  (2R,3R)-2,3-dihydroxy-3-methylpentanoate + NADP(+) = (S)-2-ethyl-2-hydroxy-3-oxobutanoate + NADPH + H(+) [RHEA:13493]
Step 3 of 4: dihydroxy-acid dehydratase (EC 4.2.1.9). Genes: ilvD (SAMN05661010_03012, A0A1G9PEU4), ilvD (SAMN05661010_03708, A0A1G9RJ01)
  (2R,3R)-2,3-dihydroxy-3-methylpentanoate = (S)-3-methyl-2-oxopentanoate + H2O [RHEA:27694]
  (2R)-2,3-dihydroxy-3-methylbutanoate = 3-methyl-2-oxobutanoate + H2O [RHEA:24809]
Step 4 of 4: branched-chain-amino-acid transaminase (EC 2.6.1.42). Genes: ilvE (SAMN05661010_01414, A0A1G9J0K5)
  L-valine + 2-oxoglutarate = 3-methyl-2-oxobutanoate + L-glutamate [RHEA:24813]
  L-leucine + 2-oxoglutarate = 4-methyl-2-oxopentanoate + L-glutamate [RHEA:18321]
  L-isoleucine + 2-oxoglutarate = (S)-3-methyl-2-oxopentanoate + L-glutamate [RHEA:24801]
